Organism: Gracilimonas mengyeensis. Proteins placed by automatic annotation (unreviewed entries).

Sub-pathway: malonyl-CoA from acetyl-CoA
Step 1 of 1: biotin carboxylase (EC 6.3.4.14). Genes: SAMN06265219_101183 (A0A521AJ51)
  N(6)-biotinyl-L-lysyl-[protein] + hydrogencarbonate + ATP = N(6)-carboxybiotinyl-L-lysyl-[protein] + ADP + phosphate + H(+) [RHEA:13501]
Step 1 of 1: acetyl-CoA carboxytransferase (EC 2.1.3.15). Genes: accD (SAMN06265219_10297, A0A521B8K9), accA (SAMN06265219_10516, A0A521CD61)
  N(6)-carboxybiotinyl-L-lysyl-[protein] + acetyl-CoA = N(6)-biotinyl-L-lysyl-[protein] + malonyl-CoA [RHEA:54728]

Pathway: malonyl-CoA biosynthesis (lipid metabolism) in Gracilimonas mengyeensis.
